3,4-dihydroxybenzoate biosynthesis in Thalassococcus halodurans

Class: Aromatic compound metabolism. Proteins placed by automatic annotation (unreviewed entries).

Sub-pathway: 3,4-dihydroxybenzoate from 3-dehydroquinate
Step 2 of 2: 3-dehydroshikimate dehydratase (EC 4.2.1.118). Genes: SAMN04488045_2725 (A0A1H5ZYE2)
  3-dehydroshikimate = 3,4-dihydroxybenzoate + H2O [RHEA:24848]
